Organism: Ligilactobacillus equi DPC 6820. Proteins placed by automatic annotation (unreviewed entries).

Sub-pathway: CTP from cytidine
Step 1 of 3: uridine/cytidine kinase (EC 2.7.1.48). Genes: udk (LEQ_2440c, V7HV61)
  uridine + ATP = UMP + ADP + H(+) [RHEA:16825]
  cytidine + ATP = CMP + ADP + H(+) [RHEA:24674]

Pathway: CTP biosynthesis via salvage pathway (pyrimidine metabolism) in Ligilactobacillus equi DPC 6820.
